A KEGG organism pathway
Organism: Candidatus Nanopelagicus limnae (Prokaryotes > Bacteria > Actinomycetota > Nanopelagicus)
Derived from the reference map by orthology, which does not show that the pathway is active here.

Reactions:
- Acetoacetyl-[acp] <=> (3R)-3-Hydroxybutanoyl-[acyl-carrier protein]. (3R)-3-Hydroxybutanoyl-[acyl-carrier protein] + NADP+ <=> Acetoacetyl-[acp] + NADPH + H+ (R04533, EC 1.1.1.100). Catalysed by 3-oxoacyl-[acyl-carrier protein] reductase: B1s21122_02305, B1s21122_04960.
- 3-Oxohexanoyl-[acp] <=> (3R)-3-Hydroxyhexanoyl-[acyl-carrier protein]. (3R)-3-Hydroxyhexanoyl-[acyl-carrier protein] + NADP+ <=> 3-Oxohexanoyl-[acp] + NADPH + H+ (R04953, EC 1.1.1.100). Catalysed by 3-oxoacyl-[acyl-carrier protein] reductase: B1s21122_02305, B1s21122_04960.
- 3-Oxooctanoyl-[acp] <=> (3R)-3-Hydroxyoctanoyl-[acyl-carrier protein]. (3R)-3-Hydroxyoctanoyl-[acyl-carrier protein] + NADP+ <=> 3-Oxooctanoyl-[acp] + NADPH + H+ (R04536, EC 1.1.1.100). Catalysed by 3-oxoacyl-[acyl-carrier protein] reductase: B1s21122_02305, B1s21122_04960.
- 3-Oxodecanoyl-[acp] <=> (3R)-3-Hydroxydecanoyl-[acyl-carrier protein]. (3R)-3-Hydroxydecanoyl-[acyl-carrier protein] + NADP+ <=> 3-Oxodecanoyl-[acp] + NADPH (R04534, EC 1.1.1.100). Catalysed by 3-oxoacyl-[acyl-carrier protein] reductase: B1s21122_02305, B1s21122_04960.
- 3-Oxododecanoyl-[acp] <=> (3R)-3-Hydroxydodecanoyl-[acyl-carrier protein]. (3R)-3-Hydroxydodecanoyl-[acyl-carrier protein] + NADP+ <=> 3-Oxododecanoyl-[acp] + NADPH + H+ (R04964, EC 1.1.1.100). Catalysed by 3-oxoacyl-[acyl-carrier protein] reductase: B1s21122_02305, B1s21122_04960.
- 3-Oxotetradecanoyl-[acp] <=> (3R)-3-Hydroxytetradecanoyl-[acyl-carrier protein]. (3R)-3-Hydroxytetradecanoyl-[acyl-carrier protein] + NADP+ <=> 3-Oxotetradecanoyl-[acp] + NADPH + H+ (R04566, EC 1.1.1.100). Catalysed by 3-oxoacyl-[acyl-carrier protein] reductase: B1s21122_02305, B1s21122_04960.
- 3-Oxohexadecanoyl-[acp] <=> (3R)-3-Hydroxypalmitoyl-[acyl-carrier protein]. (3R)-3-Hydroxypalmitoyl-[acyl-carrier protein] + NADP+ <=> 3-Oxohexadecanoyl-[acp] + NADPH + H+ (R04543, EC 1.1.1.100). Catalysed by 3-oxoacyl-[acyl-carrier protein] reductase: B1s21122_02305, B1s21122_04960.
- Hexadecanoic acid => Palmitoyl-CoA. ATP + Hexadecanoic acid + CoA <=> AMP + Palmitoyl-CoA + Diphosphate (R01280, EC 6.2.1.3). Catalysed by long-chain-fatty-acid---CoA ligase: B1s21122_02575.
- 3-Oxoacyl-[acyl-carrier protein] <=> (3R)-3-Hydroxyacyl-[acyl-carrier protein]. (3R)-3-Hydroxyacyl-[acyl-carrier protein] + NADP+ <=> 3-Oxoacyl-[acyl-carrier protein] + NADPH + H+ (R02767, EC 1.1.1.100). Catalysed by 3-oxoacyl-[acyl-carrier protein] reductase: B1s21122_02305, B1s21122_04960.
- 3-Oxostearoyl-[acp] <=> (3R)-3-Hydroxyoctadecanoyl-[acyl-carrier protein]. 3-Oxostearoyl-[acp] + NADPH + H+ <=> (3R)-3-Hydroxyoctadecanoyl-[acyl-carrier protein] + NADP+ (R07763, EC 1.1.1.100). Catalysed by 3-oxoacyl-[acyl-carrier protein] reductase: B1s21122_02305, B1s21122_04960.
- Long-chain fatty acid => Long-chain acyl-CoA. ATP + Long-chain fatty acid + CoA <=> AMP + Diphosphate + Long-chain acyl-CoA (R00390, EC 6.2.1.3). Catalysed by long-chain-fatty-acid---CoA ligase: B1s21122_02575.

Name of this pathway: Fatty acid biosynthesis - Candidatus Nanopelagicus limnae
KEGG pathway abam00061
Class: Metabolism > Lipid metabolism

Modules complete in this genome:
- beta-Oxidation, acyl-CoA synthesis (M00086)
